MapMan bin: RNA biosynthesis > RNA polymerase I-dependent transcription > CCG-interacting transcriptional regulator (CBP)
Species: Davidia involucrata
Database: MapMan bin assignment (PLAZA 5.0)
Identifier: 15.2.4
Parent bin: RNA biosynthesis > RNA polymerase I-dependent transcription

Genes assigned to this bin (1):
- Dinv23602
